EMBL GEMs Loktanella cinnabarina LL 001: Nucleotide Metabolism
Organism: Loktanella cinnabarina LL 001
3 reactions and 4 genes.
The model file names no subsystems; reactions are grouped by the subsystem or pathway that their identifiers have in BiGG, VMH, KEGG or MetaCyc, so a group may be only a fragment of its pathway.

1. Adenylate kinase (Inorganic triphosphate) (ADK2), EC 2.7.4.3
   AMP + Inorganic triphosphate <=> ADP + Diphosphate  (cytosol)
   Genes: WP_021693344.1 or WP_045320356.1

2. CTP synthase  NH3 (CTPS1), EC 6.3.4.2
   ATP + Ammonium + UTP => ADP + CTP + 2 H+ + Phosphate  (cytosol)
   Genes: WP_021693860.1

3. 5-Methylcytosine aminohydrolase (MCSNAH), EC 3.5.4.1
   H+ + H2O + 5-Methylcytosine <=> Ammonium + Thymine  (cytosol)
   Genes: WP_021692228.1